Homologous recombination - Campylobacter novaezeelandiae
KEGG pathway cnv03440
Organism: Campylobacter novaezeelandiae (Prokaryotes > Bacteria > Campylobacterota > Campylobacter)
Projected from a reference pathway through KEGG orthologs, so not all of it need apply to this organism.
Only part of this genome's gene assignments is listed here.
Class: Genetic Information Processing > Replication and repair

Genes
- pnp (CNZW441b_1201): polynucleotide phosphorylase [K00962; EC 2.7.7.8]
- ruvC (CNZW441b_1516): RuvABC resolvasome, subunit RuvC [K01159; EC 3.1.21.10]
- dnaB (CNZW441b_0813): replicative DNA helicase [K02314; EC 5.6.2.3]
- dnaG (CNZW441b_0446): DNA primase [K02316; EC 2.7.7.101]
- dnaE (CNZW441b_0670): DNA polymerase III, alpha subunit [K02337; EC 2.7.7.7]
- dnaN (CNZW441b_0002): DNA polymerase III, beta subunit [K02338; EC 2.7.7.7]
- holA (CNZW441b_0889): DNA polymerase III, delta subunit [K02340; EC 2.7.7.7]
- holB (CNZW441b_0860): DNA polymerase III, delta prime subunit [K02341; EC 2.7.7.7]
- dnaQ (CNZW441b_0488): DNA polymerase III, epsilon subunit [K02342; EC 2.7.7.7]
- dnaX (CNZW441b_1017): DNA polymerase III, gamma and tau subunits [K02343; EC 2.7.7.7]
- CNZW441b_a0023: DNA topoisomerase III [K03169; EC 5.6.2.1]
- ruvB (CNZW441b_0472): RuvABC resolvasome, subunit RuvB [K03551; EC 5.6.2.4]
- recA (CNZW441b_0088): recombination protein RecA [K03553]
- addA (CNZW441b_1401): AddAB recombination complex, helicase AddA [K03582; EC 3.1.11.5]
- recN (CNZW441b_0878): DNA repair protein RecN (Recombination protein N) [K03631]
- recG (CNZW441b_0514): ATP-dependent DNA helicase [K03655; EC 5.6.2.4]
- rep (CNZW441b_0925): ATP-dependent DNA helicase [K03657; EC 5.6.2.4]
- CNZW441b_1106: UvrD/REP family helicase [K03657; EC 5.6.2.4]
- priA (CNZW441b_1072): primosomal protein N' [K04066; EC 5.6.2.4]
- recR (CNZW441b_1192): recombination protein RecR [K06187]
- recJ (CNZW441b_1494): single-stranded-DNA-specific exonuclease [K07462; EC 3.1.-.-]
